Organism: Listeria kieliensis. Proteins placed by automatic annotation (unreviewed entries).

Member: D-ribitol-5-phosphate cytidylyltransferase (EC 2.7.7.40). Genes: tarI (UR08_03160, A0A3D8TU38)
  D-ribitol 5-phosphate + CTP + H(+) = CDP-L-ribitol + diphosphate [RHEA:12456]
Member: ribitol-5-phosphate 2-dehydrogenase (NADP(+)) (EC 1.1.1.405). Genes: tarJ (UR08_03165, A0A3D8TUR1)
  D-ribitol 5-phosphate + NADP(+) = D-ribulose 5-phosphate + NADPH + H(+) [RHEA:19921]

Pathway: poly(ribitol phosphate) teichoic acid biosynthesis (cell wall biogenesis) in Listeria kieliensis.
